Biotin biosynthesis in Solilutibacter silvestris

Class: Cofactor biosynthesis. Proteins placed by automatic annotation (unreviewed entries).

Sub-pathway: 7,8-diaminononanoate from 8-amino-7-oxononanoate (SAM route)
Step 1 of 1: adenosylmethionine--8-amino-7-oxononanoate transaminase (EC 2.6.1.62). Genes: bioA (Lysil_1663, A0A2K1PXR7)
  (8S)-8-amino-7-oxononanoate + S-adenosyl-L-methionine = S-adenosyl-4-methylsulfanyl-2-oxobutanoate + (7R,8S)-7,8-diammoniononanoate [RHEA:16861]

Sub-pathway: biotin from 7,8-diaminononanoate
Step 1 of 2: dethiobiotin synthase (EC 6.3.3.3). Genes: bioD (Lysil_0663, A0A2K1Q1X9)
  (7R,8S)-7,8-diammoniononanoate + CO2 + ATP = (4R,5S)-dethiobiotin + ADP + phosphate + 3 H(+) [RHEA:15805]
Step 2 of 2: biotin synthase (EC 2.8.1.6). Genes: bioB (Lysil_0328, A0A2K1Q0X4)
  (4R,5S)-dethiobiotin + (sulfur carrier)-SH + 2 reduced [2Fe-2S]-[ferredoxin] + 2 S-adenosyl-L-methionine = (sulfur carrier)-H + biotin + 2 5'-deoxyadenosine + 2 L-methionine + 2 oxidized [2Fe-2S]-[ferredoxin] [RHEA:22060]

Not placed at a step:
Member: malonyl-[acyl-carrier protein] O-methyltransferase (EC 2.1.1.197). Genes: bioC (Lysil_0325, A0A2K1Q0X2)
  malonyl-[ACP] + S-adenosyl-L-methionine = malonyl-[ACP] methyl ester + S-adenosyl-L-homocysteine [RHEA:17105]
Member: 8-amino-7-oxononanoate synthase (EC 2.3.1.47). Genes: bioF (Lysil_0327, A0A2K1Q0X6)
  6-carboxyhexanoyl-[ACP] + L-alanine + H(+) = (8S)-8-amino-7-oxononanoate + holo-[ACP] + CO2 [RHEA:42288]
Member: pimeloyl-[acyl-carrier protein] methyl ester esterase (EC 3.1.1.85). Genes: bioH (Lysil_0326, A0A2K1Q195)
  6-carboxyhexanoyl-[ACP] methyl ester + H2O = 6-carboxyhexanoyl-[ACP] + methanol + H(+) [RHEA:42700]
